Pantothenate/CoA biosynthesis in Silicimonas algicola KC90

Genome GCF_003970735.1 (Alphaproteobacteria); 8 of 13 orthologous groups present.

- PanB, Ketopantoate hydroxymethyltransferase (COG0413; EC 2.1.2.11): EF888_RS02545 (WP_109757304.1, 269 aa)
- PanE, Ketopantoate reductase (COG1893; EC 1.1.1.169): EF888_RS08805 (WP_109758646.1, 324 aa), EF888_RS14090 (WP_109757989.1, 352 aa), EF888_RS14160 (WP_206508320.1, 349 aa), EF888_RS16650 (WP_109759748.1, 309 aa)
- GadA, Aspartate 1-decarboxylase (COG0076; EC 4.1.1.11): EF888_RS05445 (WP_109757814.1, 486 aa)
- PanC, Pantothenate synthetase (pantoate--beta-alanine ligase, AMP-forming) (COG0414; EC 6.3.2.1): EF888_RS02540 (WP_109757303.1, 281 aa)
- CoaA, Pantothenate kinase (COG1072; EC 2.7.1.33): EF888_RS20885 (WP_109759138.1, 208 aa)
- CoaBC, Phosphopantothenoylcysteine synthetase (COG0452; EC 4.1.1.36;EC 6.3.2.5): EF888_RS03155 (WP_109757412.1, 398 aa)
- CoaD, Phosphopantetheine adenylyltransferase (COG0669; EC 2.7.7.3): EF888_RS03520 (WP_109757477.1, 166 aa)
- CoaE, Dephospho-CoA kinase (COG0237; EC 2.7.1.24): EF888_RS21260 (WP_109759209.1, 197 aa)
Not found in this genome: PanD (COG0853), aPPS (COG1701), PanK (COG5146), PoK (COG1829), CAB4 (COG1019)
